MapMan bin: Nucleotide metabolism > purines > ribonucleotide (RN) anabolism > adenylosuccinate lyase
Species: Arabidopsis thaliana
Database: MapMan bin assignment (Mercator4 X4, Ensembl Plants 39)
Identifier: 6.1.1.8
Parent bin: Nucleotide metabolism > purines > ribonucleotide (RN) anabolism

Genes assigned to this bin (2):
- AT1G36280 (L-Aspartase-like family protein)
- AT4G18440 (L-Aspartase-like family protein)
